Gut microbiome atlas model msp_1886: Nicotinate and nicotinamide metabolism
Organism: Atopobiaceae sp1 (metagenomic species pangenome msp_1886)
11 reactions.
The model file names no subsystems; reactions are grouped by the subsystem or pathway that their identifiers have in BiGG, VMH, KEGG or MetaCyc, so a group may be only a fragment of its pathway.

reaction | equation | compartment | EC | gene rule | PMID
ATP:NAD+ 2'-phosphotransferase | ATP + NAD => NADP + ADP | cytosol | 2.7.1.23 | - | -
ATP:nicotinamide-nucleotide adenylyltransferase | ATP + Nicotinamide ribonucleotide <=> NAD + PPi | cytosol | 2.7.7.1, 2.7.7.18 | - | -
L-aspartate oxidase | O2 + L-Aspartate => H2O2 + H+ + Iminoaspartate | cytosol | 1.4.3.16 | - | -
Nicotinate D-ribonucleotide:pyrophosphate phosphoribosyltransferase | PPi + Nicotinate ribonucleotide <=> H+ + PRPP + Niacin | cytosol | 2.4.2.11 | - | -
Nicotinate-nucleotide:pyrophosphate phosphoribosyltransferase | CO2 + PPi + Nicotinate ribonucleotide <=> 2 H+ + PRPP + Quinolinate | cytosol | 2.4.2.19 | - | -
Nicotinate D-ribonucleoside:orthophosphate ribosyltransferase | Phosphate + Nicotinate D-ribonucleoside <=> Niacin + Ribose 1-phosphate | cytosol | 2.4.2.1 | - | -
N-Ribosylnicotinamide:orthophosphate ribosyltransferase | Phosphate + N-Ribosylnicotinamide <=> Nicotinamide + Ribose 1-phosphate | cytosol | 2.4.2.1 | - | -
Nicotinamide ribonucleotide phosphohydrolase | H2O + Nicotinamide ribonucleotide => Phosphate + H+ + N-Ribosylnicotinamide | cytosol | 3.1.3.5 | - | -
ATP:nicotinamide-nucleotide adenylyltransferase | ATP + Nicotinate ribonucleotide <=> PPi + Deamido-NAD | cytosol | 2.7.7.1, 2.7.7.18 | - | -
Deamido-NAD+:L-glutamine amido-ligase (AMP-forming) | H2O + ATP + L-Glutamine + Deamido-NAD => NAD + PPi + AMP + L-Glutamate | cytosol | 6.3.5.1 | - | -
Nicotinate D-ribonucleotide phosphohydrolase | H2O + Nicotinate ribonucleotide => Phosphate + H+ + Nicotinate D-ribonucleoside | cytosol | 3.1.3.5 | - | -